EMBL GEMs Desulfurispirillum indicum S5: Arginine and proline metabolism
Organism: Desulfurispirillum indicum S5
27 reactions and 20 genes.
The model file names no subsystems; reactions are grouped by the subsystem or pathway that their identifiers have in BiGG, VMH, KEGG or MetaCyc, so a group may be only a fragment of its pathway.

- N2-Acetyl-L-ornithine + H2O -> Acetate + Ornithine in the cytosol. Acetylornithine deacetylase (EC 3.5.1.16), encoded by WP_013506456.1.
- Carbamoyl phosphate + Ornithine <-> L-Citrulline + H+ + Phosphate in the cytosol. Ornithine carbamoyltransferase (EC 2.1.3.3), encoded by WP_013506507.1.
- L-Aspartate + ATP + L-Citrulline -> AMP + N(omega)-(L-Arginino)succinate + H+ + Diphosphate in the cytosol. Argininosuccinate synthase (EC 6.3.4.5), encoded by WP_013506508.1 or WP_013506798.1.
- N(omega)-(L-Arginino)succinate <-> L-Arginine + Fumarate in the cytosol. Argininosuccinate lyase (EC 4.3.2.1), encoded by WP_083806082.1.
- L-Arginine + H+ -> Agmatine + CO2 in the cytosol. Arginine decarboxylase (EC 4.1.1.19), encoded by WP_083805945.1.
- 2-Oxoglutarate + Ornithine -> L-Glutamate + L-Glutamate 5-semialdehyde in the cytosol. Ornithine transaminase (EC 2.6.1.13), encoded by WP_013506506.1.
- L-Glutamate 5-semialdehyde -> 1-Pyrroline-5-carboxylate + H+ + H2O in the cytosol. L-glutamate 5-semialdehyde dehydratase (spontaneous), spontaneous (no gene).
- 1-Pyrroline-5-carboxylate + 2 H+ + NADPH -> NADP+ + L-Proline in the cytosol. Pyrroline-5-carboxylate reductase (EC 1.5.1.2), encoded by WP_013504790.1.
- 1-Pyrroline-5-carboxylate + 2 H+ + NADH -> NAD+ + L-Proline in the cytosol. Pyrroline-5-carboxylate reductase(nadh) (EC 1.5.99.8), encoded by WP_013504790.1.
- Acetyl-CoA + L-Glutamate -> N-Acetyl-L-glutamate + CoA + H+ in the cytosol. N-acetylglutamate synthase (EC 2.3.1.1), encoded by WP_013506823.1.
- N-Acetyl-L-glutamate + ATP -> N-Acetyl-L-glutamyl 5-phosphate + ADP in the cytosol. Acetylglutamate kinase (EC 2.7.2.8), encoded by WP_013505373.1.
- N-Acetyl-L-glutamate 5-semialdehyde + NADP+ + Phosphate <-> N-Acetyl-L-glutamyl 5-phosphate + H+ + NADPH in the cytosol. N-acetyl-g-glutamyl-phosphate reductase (EC 1.2.1.38), encoded by WP_013505424.1.
- N2-Acetyl-L-ornithine + 2-Oxoglutarate <-> N-Acetyl-L-glutamate 5-semialdehyde + L-Glutamate in the cytosol. Acetylornithine transaminase (EC 2.6.1.11), encoded by WP_013506506.1.
- N-Acetyl-L-glutamate 5-semialdehyde + H2O -> Acetate + L-Glutamate 5-semialdehyde in the cytosol. N-acetylornithine deacetylase, encoded by WP_013506456.1.
- ATP + L-Glutamate -> ADP + L-Glutamate 5-phosphate in the cytosol. Glutamate 5-kinase (EC 2.7.2.11), encoded by WP_083805948.1.
- L-Glutamate 5-phosphate + H+ + NADPH -> L-Glutamate 5-semialdehyde + NADP+ + Phosphate in the cytosol. Glutamate-5-semialdehyde dehydrogenase (EC 1.2.1.41), encoded by WP_013505780.1.
- L-Glutamate + 2-keto-4-methylthiobutyrate -> 2-Oxoglutarate + L-Methionine in the cytosol. 2-keto-4-methylthiobutyrate transamination (EC 2.6.1.5, 2.6.1.57), no gene assigned.
- 4-Aminobutanoate + 2-Oxoglutarate -> L-Glutamate + Succinic semialdehyde in the cytosol. 4-aminobutyrate transaminase (EC 2.6.1.19), encoded by WP_013506506.1 or WP_049871084.1.
- H2O + NADP+ + Succinic semialdehyde -> 2 H+ + NADPH + Succinate in the cytosol. Succinate-semialdehyde dehydrogenase (NADP) (EC 1.2.1.79), encoded by WP_013505814.1.
- S-Adenosyl-L-methionine + H+ -> S-Adenosylmethioninamine + CO2 in the cytosol. Adenosylmethionine decarboxylase (EC 4.1.1.50), encoded by WP_083806036.1.
- S-Adenosylmethioninamine + Putrescine -> 5-Methylthioadenosine + H+ + Spermidine in the cytosol. Spermidine synthase (EC 2.5.1.16), no gene assigned.
- 5-Methylthioadenosine + Phosphate -> Adenine + 5-Methylthio-5-deoxy-D-ribose 1-phosphate in the cytosol. 5  methylthioadenosine phosphorylase (EC 2.4.2.28), encoded by WP_013504700.1.
- 5-Methylthio-5-deoxy-D-ribose 1-phosphate <-> 5-Methylthio-5-deoxy-D-ribulose 1-phosphate in the cytosol. 5-methylthioribose-1-phosphate isomerase (EC 5.3.1.23), encoded by WP_013504794.1.
- 5-Methylthio-5-deoxy-D-ribulose 1-phosphate -> H2O + 2,3-diketo-5-methylthio-1-phosphopentane in the cytosol. 5-Methylthio-5-deoxy-D-ribulose 1-phosphate dehydratase (EC 4.2.1.109), no gene assigned.
- 3 H2O + 2 NAD+ + 2,3-diketo-5-methylthio-1-phosphopentane -> Formate + 4 H+ + 2 NADH + Phosphate + 2-keto-4-methylthiobutyrate in the cytosol. 2,3-diketo-5-methylthio-1-phosphopentane degradation reaction, no gene assigned.
- L-Arginine + H+ -> Agmatine + CO2 in the periplasm. Arginine decarboxylase (EC 4.1.1.19), encoded by WP_083805945.1.
- 2 ATP + L-Glutamine + H2O + Bicarbonate -> 2 ADP + Carbamoyl phosphate + L-Glutamate + 2 H+ + Phosphate in the cytosol. Carbamoyl-phosphate synthase (glutamine-hydrolysing) (EC 6.3.5.5), encoded by WP_013504806.1 and WP_013506651.1.